Sulfur relay system - Oscillibacter valericigenes
KEGG pathway ova04122
Organism: Oscillibacter valericigenes (Prokaryotes > Bacteria > Clostridia > Oscillibacter)
Genes are placed on KEGG's reference pathway by orthology. The organism may not use every step.
Class: Genetic Information Processing > Folding, sorting and degradation

Ubiquitin and ubiquitin-like proteins (Ubls) are signalling messengers that control many cellular functions, such as cell proliferation, apoptosis, and DNA repair. It is suggested that Ub-protein modification evolved from prokaryotic sulfurtransfer systems. Molybdenum cofactor (Moco) and thiamin are sulfur-containing cofactors whose biosynthesis includes a key sulfur transfer step that uses unique sulfur carrier proteins, MoaD and ThiS. Ubiquitin, MoaD, and ThiS are all structurally related proteins whose C-termini are activated through adenylation by homologous E1-like enzymes. s2T biosynthesis may share similar chemistry with Moco and thiamin synthesis. In Saccharomyces cerevisiae, Urm1 and Uba4 function as part of a ubl protein conjugation system, though they have sequence homology to bacterial sulfur-transfer enzymes and the ability to function in sulfur transfer.

Genes:
* iscS (OBV_06110): cysteine desulfurase [K04487; EC 2.8.1.7]
* iscS (OBV_39950): cysteine desulfurase [K04487; EC 2.8.1.7]
* mnmA (OBV_02410): tRNA uridine-sulfurtransferase [K00566; EC 2.8.1.13]
* moaA (OBV_12950): molybdenum cofactor biosynthesis protein [K03639; EC 4.1.99.22]
* moaC (OBV_12940): molybdenum cofactor biosynthesis protein [K03637; EC 4.6.1.17]
